Organism: Roseococcus microcysteis NIBR12, genome GCF_014764365.1 (Alphaproteobacteria); 15 of 25 orthologous groups of one pathway present.

- TssA, Type VI secretion system cap component TssA/VasJ/EvfE, contains ImpA_N domain (COG3515): ICW72_RS12225 (WP_191082961.1, 372 aa)
- TssB, Type VI secretion system sheath component TssB/VipA/Hcp2 (COG3516): ICW72_RS12220 (WP_191082960.1, 169 aa)
- TssC, Type VI secretion system sheath component TssC/VipB (COG3517): ICW72_RS12210 (WP_191082958.1, 503 aa), ICW72_RS12215 (WP_191082959.1, 498 aa)
- TssD, Type VI secretion system tube protein TssD/Hcp (COG3157): ICW72_RS12235 (WP_191082963.1, 159 aa)
- TssE, Type VI secretion system baseplate component TssE (COG3518): ICW72_RS12200 (WP_191082956.1, 159 aa)
- TssF, Type VI secretion system baseplate component TssF/VasA (COG3519): ICW72_RS12195 (WP_191082955.1, 610 aa)
- TssG, Type VI secretion system baseplate component TssG (COG3520): ICW72_RS12190 (WP_191082954.1, 310 aa)
- TssI, Type VI secretion system spike component VgrG/TssI (COG3501): ICW72_RS12290 (WP_191082973.1, 641 aa)
- TssK, Type VI secretion system baseplate component TssK/ImpJ/VasE (COG3522): ICW72_RS12270 (WP_191082969.1, 447 aa)
- TssL, Type VI secretion system membrane component TssL/VasF/DotU (COG3455): ICW72_RS12265 (WP_191082968.1, 457 aa)
- TssM, Type VI secretion system membrane component TssM/ImcF/VasK (COG3523): ICW72_RS12250 (WP_191082966.1, 318 aa), ICW72_RS12255 (WP_232370784.1, 720 aa), ICW72_RS12260 (WP_191082967.1, 135 aa)
- Fha1, Type VI secretion system component, contains N-terminal FHA domain (COG3456): ICW72_RS12275 (WP_191082970.1, 525 aa)
- PAAR, Type VI secretion system tip component, contains N-terminal Pro-Ala-Ala-Arg (PAAR) domain (COG4104): ICW72_RS12280 (WP_223880559.1, 84 aa)
- TagF, Type VI secretion system regulator TagF/ImpM/SciT (COG3913): ICW72_RS12245 (WP_191082965.1, 170 aa)
- TagJ, Type VI secretion system component TagJ/ImpE (COG4455): ICW72_RS12205 (WP_191082957.1, 268 aa)
Not found in this genome: TssJ (COG3521), TssN (COG6047), TssO (COG6048), TagO (COG6040), Tai4 (COG6045), Tsi6 (COG6042), Tsi6 (COG6043), TsiV (COG6046), Tae4 (COG6044), VasL (COG6041)

Pathway or system: Type VI secretion system.
